A KEGG organism pathway
Organism: Xiphias gladius (swordfish) (Eukaryotes > Animals > Fishes > other Teleostei)
Projected from a reference pathway through KEGG orthologs, so not all of it need apply to this organism.

Reaction sequence 1
1. 1-Phosphatidyl-D-myo-inositol => 1-Phosphatidyl-1D-myo-inositol 4-phosphate. ATP + 1-Phosphatidyl-D-myo-inositol <=> ADP + 1-Phosphatidyl-1D-myo-inositol 4-phosphate (R03361, EC 2.7.1.67). Catalysed by phosphatidylinositol 4-kinase A: pi4kab (120805157), pi4kaa (120806251); phosphatidylinositol 4-kinase type 2: pi4k2b (120800879), pi4k2a (120800976); phosphatidylinositol 4-kinase B: pi4kb (120784527), 120786602.
2. 1-Phosphatidyl-1D-myo-inositol 4-phosphate => 1-Phosphatidyl-D-myo-inositol 4,5-bisphosphate. ATP + 1-Phosphatidyl-1D-myo-inositol 4-phosphate <=> ADP + 1-Phosphatidyl-D-myo-inositol 4,5-bisphosphate (R03469, EC 2.7.1.68). Catalysed by 1-phosphatidylinositol-4-phosphate 5-kinase: 120784452, 120785928, pip5k1ca (120790308), 120798945, pip5k1bb (120805627), pip5k1ba (120806853); phosphatidylinositol-4-phosphate 5-kinase-like protein 1: pip5kl1 (120806667).
3. 1-Phosphatidyl-D-myo-inositol 4,5-bisphosphate => D-myo-Inositol 1,4,5-trisphosphate. 1-Phosphatidyl-D-myo-inositol 4,5-bisphosphate + H2O <=> D-myo-Inositol 1,4,5-trisphosphate + 1,2-Diacyl-sn-glycerol (R03435, EC 3.1.4.11). Catalysed by phosphatidylinositol phospholipase C, gamma-1: 120790483, plcg1 (120803745); phosphatidylinositol phospholipase C, delta: plcd3a (120783490), 120787409, plcd4a (120787471), plcd1a (120790049), 120798647, plcd4b (120801156); phosphatidylinositol phospholipase C, beta: plcb1l (120788678), 120789004, plcb2 (120795579), 120796457, plcb3 (120797191); phosphatidylinositol phospholipase C, gamma-2: 120793769; phosphatidylinositol phospholipase C, epsilon: plce1 (120794187); phosphatidylinositol phospholipase C, zeta: 120792701; phosphatidylinositol phospholipase C, eta: plch1 (120791606), plch2a (120804024), plch2b (120807239).
4. D-myo-Inositol 1,4,5-trisphosphate => 1D-myo-Inositol 1,3,4,5-tetrakisphosphate. ATP + D-myo-Inositol 1,4,5-trisphosphate <=> ADP + 1D-myo-Inositol 1,3,4,5-tetrakisphosphate (R03433, EC 2.7.1.127). Catalysed by 1D-myo-inositol-triphosphate 3-kinase: itpkb (120789378), itpkcb (120791646), itpka (120795914), itpkca (120803096).

Reaction sequence 2
1. 1D-myo-Inositol 1,3,4-trisphosphate => 1D-myo-Inositol 1,3,4,6-tetrakisphosphate. ATP + 1D-myo-Inositol 1,3,4-trisphosphate <=> ADP + 1D-myo-Inositol 1,3,4,6-tetrakisphosphate (R03429, EC 2.7.1.159). Catalysed by inositol-1,3,4-trisphosphate 5/6-kinase / inositol-tetrakisphosphate 1-kinase: 120792565, itpk1b (120795007).
2. 1D-myo-Inositol 1,3,4,6-tetrakisphosphate => 1D-myo-Inositol 1,3,4,5,6-pentakisphosphate. ATP + 1D-myo-Inositol 1,3,4,6-tetrakisphosphate <=> ADP + 1D-myo-Inositol 1,3,4,5,6-pentakisphosphate (R03478, EC 2.7.1.140). Catalysed by inositol-polyphosphate multikinase: ipmkb (120794277).
3. 1D-myo-Inositol 1,3,4,5,6-pentakisphosphate => Phytic acid. Phytic acid + ADP <=> 1D-myo-Inositol 1,3,4,5,6-pentakisphosphate + ATP (R05202, EC 2.7.1.158). Catalysed by inositol-pentakisphosphate 2-kinase: ippk (120807065).

Reaction sequence 3 (genes listed for only part of it)
1. 1D-myo-Inositol 1,3,4,5-tetrakisphosphate => 1D-myo-Inositol 1,3,4-trisphosphate. 1D-myo-Inositol 1,3,4,5-tetrakisphosphate + H2O <=> 1D-myo-Inositol 1,3,4-trisphosphate + Orthophosphate (R03430, EC 3.1.3.56). Catalysed by inositol polyphosphate 5-phosphatase INPP5A: inpp5a (120796548), inpp5l (120804982); inositol polyphosphate 5-phosphatase INPP5J/K: inpp5ka (120791721), inpp5kb (120802933), inpp5jb (120805223), inpp5ja (120806496).
2. 1D-myo-Inositol 1,3,4-trisphosphate => D-myo-Inositol 3,4-bisphosphate. 1D-myo-Inositol 1,3,4-trisphosphate + H2O <=> D-myo-Inositol 3,4-bisphosphate + Orthophosphate (R03427, EC 3.1.3.57). Catalysed by inositol polyphosphate 1-phosphatase: inpp1 (120807198).
3. D-myo-Inositol 3,4-bisphosphate => 1D-myo-Inositol 3-phosphate. D-myo-Inositol 3,4-bisphosphate + H2O <=> 1D-myo-Inositol 3-phosphate + Orthophosphate (R04372, EC 3.1.3.66). Catalysed by inositol polyphosphate-4-phosphatase: 120797232, 120797970, inpp4b (120800821), inpp4aa (120801225).
4. 1D-myo-Inositol 3-phosphate => myo-Inositol. Reaction R01187. No gene is listed for this step.

Further reactions
1-Phosphatidyl-D-myo-inositol => Inositol 1-phosphate. 1-Phosphatidyl-D-myo-inositol + H2O <=> Inositol 1-phosphate + 1,2-Diacyl-sn-glycerol (R03332, EC 3.1.4.11, 4.6.1.13). Catalysed by phosphatidylinositol phospholipase C, gamma-1: 120790483, plcg1; 1-phosphatidylinositol phosphodiesterase: 120784697, si:dkey-266f7.9 (120786563); phosphatidylinositol phospholipase C, delta: plcd3a, 120787409, plcd4a, plcd1a, 120798647, plcd4b; phosphatidylinositol phospholipase C, beta: plcb1l, 120789004, plcb2, 120796457, plcb3; phosphatidylinositol phospholipase C, gamma-2: 120793769; phosphatidylinositol phospholipase C, epsilon: plce1; phosphatidylinositol phospholipase C, zeta: 120792701; phosphatidylinositol phospholipase C, eta: plch1, plch2a, plch2b.
3-Oxopropanoate => Acetyl-CoA. 3-Oxopropanoate + CoA + NAD+ <=> Acetyl-CoA + CO2 + NADH + H+ (R00705, EC 1.2.1.18, 1.2.1.27). Catalysed by malonate-semialdehyde dehydrogenase (acetylating) / methylmalonate-semialdehyde dehydrogenase: 120789244, aldh6a1 (120795138).
3-Oxopropanoate => Acetyl-CoA. 3-Oxopropanoate + CoA + NADP+ <=> Acetyl-CoA + CO2 + NADPH + H+ (R00706, EC 1.2.1.18). Catalysed by malonate-semialdehyde dehydrogenase (acetylating) / methylmalonate-semialdehyde dehydrogenase: 120789244, aldh6a1.
Glycerone phosphate => D-Glyceraldehyde 3-phosphate. D-Glyceraldehyde 3-phosphate <=> Glycerone phosphate (R01015, EC 5.3.1.1). Catalysed by triosephosphate isomerase (TIM): tpi1b (120784122), tpi1a (120786792).
myo-Inositol => D-Glucuronate. myo-Inositol + Oxygen <=> D-Glucuronate + H2O (R01184, EC 1.13.99.1). Catalysed by inositol oxygenase: miox (120792832).
myo-Inositol => 1-Phosphatidyl-D-myo-inositol. CDP-diacylglycerol + myo-Inositol <=> CMP + 1-Phosphatidyl-D-myo-inositol (R01802, EC 2.7.8.11). Catalysed by CDP-diacylglycerol--inositol 3-phosphatidyltransferase: cdipt (120788119).
1-Phosphatidyl-D-myo-inositol => 1-Phosphatidyl-1D-myo-inositol 3-phosphate. ATP + 1-Phosphatidyl-D-myo-inositol <=> ADP + 1-Phosphatidyl-1D-myo-inositol 3-phosphate (R03362, EC 2.7.1.137, 2.7.1.154). Catalysed by phosphatidylinositol 3-kinase: pik3c3 (120797631); phosphatidylinositol-4-phosphate 3-kinase: pik3c2g (120792700), pik3c2a (120793021), pik3c2b (120807452).
1-Phosphatidyl-1D-myo-inositol 3-phosphate => 1-Phosphatidyl-D-myo-inositol. 1-Phosphatidyl-1D-myo-inositol 3-phosphate + H2O <=> 1-Phosphatidyl-D-myo-inositol + Orthophosphate (R03363, EC 3.1.3.64, 3.1.3.67). Catalysed by myotubularin: mtm1 (120797641); phosphatidylinositol-3,4,5-trisphosphate 3-phosphatase and dual-specificity protein phosphatase PTEN: ptenb (120794730), ptena (120796639).
Phosphatidylinositol-3,4,5-trisphosphate => 1-Phosphatidyl-D-myo-inositol 4,5-bisphosphate. Phosphatidylinositol-3,4,5-trisphosphate + H2O <=> 1-Phosphatidyl-D-myo-inositol 4,5-bisphosphate + Orthophosphate (R04513, EC 3.1.3.67). Catalysed by phosphatidylinositol-3,4,5-trisphosphate 3-phosphatase and dual-specificity protein phosphatase PTEN: ptenb, ptena.
1-Phosphatidyl-D-myo-inositol 4,5-bisphosphate => 1-Phosphatidyl-1D-myo-inositol 4-phosphate. 1-Phosphatidyl-D-myo-inositol 4,5-bisphosphate + H2O <=> 1-Phosphatidyl-1D-myo-inositol 4-phosphate + Orthophosphate (R04404, EC 3.1.3.36). Catalysed by inositol polyphosphate 5-phosphatase INPP5B/F: inpp5b (120784153), ocrl (120785286); inositol polyphosphate 5-phosphatase INPP5E: inpp5e (120805852); synaptojanin: synj1 (120803071).
1-Phosphatidyl-1D-myo-inositol 4-phosphate => 1-Phosphatidyl-1D-myo-inositol 3,4-bisphosphate. ATP + 1-Phosphatidyl-1D-myo-inositol 4-phosphate <=> ADP + 1-Phosphatidyl-1D-myo-inositol 3,4-bisphosphate (R05795, EC 2.7.1.154). Catalysed by phosphatidylinositol-4-phosphate 3-kinase: pik3c2g, pik3c2a, pik3c2b.
1-Phosphatidyl-1D-myo-inositol 3,4-bisphosphate => 1-Phosphatidyl-1D-myo-inositol 3-phosphate. 1-Phosphatidyl-1D-myo-inositol 3,4-bisphosphate + H2O <=> 1-Phosphatidyl-1D-myo-inositol 3-phosphate + Orthophosphate (R07299, EC 3.1.3.66). Catalysed by inositol polyphosphate-4-phosphatase: 120797232, 120797970, inpp4b, inpp4aa.
1-Phosphatidyl-1D-myo-inositol 3-phosphate => 1-Phosphatidyl-1D-myo-inositol 3,5-bisphosphate. ATP + 1-Phosphatidyl-1D-myo-inositol 3-phosphate <=> ADP + 1-Phosphatidyl-1D-myo-inositol 3,5-bisphosphate (R05802, EC 2.7.1.150). Catalysed by 1-phosphatidylinositol-3-phosphate 5-kinase: pikfyve (120801284).
1-Phosphatidyl-1D-myo-inositol 3,5-bisphosphate => 1-Phosphatidyl-1D-myo-inositol 5-phosphate. 1-Phosphatidyl-1D-myo-inositol 3,5-bisphosphate + H2O <=> 1-Phosphatidyl-1D-myo-inositol 5-phosphate + Orthophosphate (R10928, EC 3.1.3.95). Catalysed by myotubularin: mtm1; myotubularin-related protein 1/2: mtmr1a (120797362), mtmr2 (120803098); myotubularin-related protein 3/4: mtmr4 (120802397), mtmr3 (120805281); myotubularin-related protein 6/7/8: mtmr7a (120785611), mtmr6 (120789931), mtmr7b (120800004); myotubularin-related protein 14: mtmr14 (120787531).
1-Phosphatidyl-1D-myo-inositol 5-phosphate => 1-Phosphatidyl-D-myo-inositol 4,5-bisphosphate. ATP + 1-Phosphatidyl-1D-myo-inositol 5-phosphate <=> ADP + 1-Phosphatidyl-D-myo-inositol 4,5-bisphosphate (R05803, EC 2.7.1.149). Catalysed by 1-phosphatidylinositol-5-phosphate 4-kinase: 120783025, pip4k2aa (120789542), 120800025, pip4k2ca (120803906).
1-Phosphatidyl-D-myo-inositol 4,5-bisphosphate => Phosphatidylinositol-3,4,5-trisphosphate. ATP + 1-Phosphatidyl-D-myo-inositol 4,5-bisphosphate <=> ADP + Phosphatidylinositol-3,4,5-trisphosphate (R04545, EC 2.7.1.153). Catalysed by phosphatidylinositol-4,5-bisphosphate 3-kinase catalytic subunit alpha/beta/delta: 120791340, pik3cb (120791909), 120797016, 120799023, pik3cd (120804015); phosphatidylinositol-4,5-bisphosphate 3-kinase catalytic subunit gamma: pik3cg (120798781), si:rp71-17i16.5 (120804053).
Phosphatidylinositol-3,4,5-trisphosphate => 1-Phosphatidyl-1D-myo-inositol 3,4-bisphosphate. Phosphatidylinositol-3,4,5-trisphosphate + H2O <=> 1-Phosphatidyl-1D-myo-inositol 3,4-bisphosphate + Orthophosphate (R09827, EC 3.1.3.36, 3.1.3.86). Catalysed by inositol polyphosphate 5-phosphatase INPP5B/F: inpp5b, ocrl; phosphatidylinositol-3,4,5-trisphosphate 5-phosphatase 1: inpp5d (120790998); phosphatidylinositol-3,4,5-trisphosphate 5-phosphatase 2: inppl1b (120785491), inppl1a (120791765); inositol polyphosphate 5-phosphatase INPP5E: inpp5e; synaptojanin: synj1.
1-Phosphatidyl-1D-myo-inositol 3,5-bisphosphate => 1-Phosphatidyl-1D-myo-inositol 3-phosphate. 1-Phosphatidyl-1D-myo-inositol 3,5-bisphosphate + H2O <=> 1-Phosphatidyl-1D-myo-inositol 3-phosphate + Orthophosphate (R12124, EC 3.1.3.-). Catalysed by phosphatidylinositol 3,5-bisphosphate 5-phosphatase: fig4a (120788973).
1-Phosphatidyl-1D-myo-inositol 4-phosphate => 1-Phosphatidyl-D-myo-inositol. 1-Phosphatidyl-1D-myo-inositol 4-phosphate + H2O <=> 1-Phosphatidyl-D-myo-inositol + Orthophosphate (R11680, EC 3.1.3.-). Catalysed by phosphatidylinositol 4-phosphatase: sacm1lb (120784816), sacm1la (120786346); phosphatidylinositol 4-phosphatase: inpp5f (120796833).
D-myo-Inositol 1,4,5-trisphosphate => 1D-myo-Inositol 1,4-bisphosphate. D-myo-Inositol 1,4,5-trisphosphate + H2O <=> 1D-myo-Inositol 1,4-bisphosphate + Orthophosphate (R03394, EC 3.1.3.56). Catalysed by inositol polyphosphate 5-phosphatase INPP5A: inpp5a, inpp5l; inositol polyphosphate 5-phosphatase INPP5J/K: inpp5ka, inpp5kb, inpp5jb, inpp5ja.
1D-myo-Inositol 1,4-bisphosphate => myo-Inositol 4-phosphate. 1D-myo-Inositol 1,4-bisphosphate + H2O <=> myo-Inositol 4-phosphate + Orthophosphate (R03393, EC 3.1.3.57). Catalysed by inositol polyphosphate 1-phosphatase: inpp1.
D-myo-Inositol 1,4,5-trisphosphate => 1D-myo-Inositol 1,4,5,6-tetrakisphosphate. ATP + D-myo-Inositol 1,4,5-trisphosphate <=> ADP + 1D-myo-Inositol 1,4,5,6-tetrakisphosphate (R05800, EC 2.7.1.151). Catalysed by inositol-polyphosphate multikinase: ipmkb.
1D-myo-Inositol 1,4,5,6-tetrakisphosphate => 1D-myo-Inositol 1,3,4,5,6-pentakisphosphate. ATP + 1D-myo-Inositol 1,4,5,6-tetrakisphosphate <=> ADP + 1D-myo-Inositol 1,3,4,5,6-pentakisphosphate (R05801, EC 2.7.1.151). Catalysed by inositol-polyphosphate multikinase: ipmkb.
1D-myo-Inositol 1,3,4,5-tetrakisphosphate => D-myo-Inositol 1,4,5-trisphosphate. 1D-myo-Inositol 1,3,4,5-tetrakisphosphate + H2O <=> D-myo-Inositol 1,4,5-trisphosphate + Orthophosphate (R03434, EC 3.1.3.62). Catalysed by multiple inositol-polyphosphate phosphatase / 2,3-bisphosphoglycerate 3-phosphatase: minpp1b (120794537), minpp1a (120796379).
1D-myo-Inositol 1,3,4-trisphosphate => 1D-myo-Inositol 1,3,4,5-tetrakisphosphate. ATP + 1D-myo-Inositol 1,3,4-trisphosphate <=> ADP + 1D-myo-Inositol 1,3,4,5-tetrakisphosphate (R03428, EC 2.7.1.159). Catalysed by inositol-1,3,4-trisphosphate 5/6-kinase / inositol-tetrakisphosphate 1-kinase: 120792565, itpk1b.
Phytic acid => 1-Diphosinositol pentakisphosphate. ATP + Phytic acid <=> ADP + 1-Diphosinositol pentakisphosphate (R05799, EC 2.7.4.24). Catalysed by inositol-hexakisphosphate/diphosphoinositol-pentakisphosphate 1-kinase: ppip5k1a (120787117), ppip5k1b (120793008).
1-Diphosinositol pentakisphosphate => 1D-myo-Inositol 1,5-bis(diphosphate) 2,3,4,6-tetrakisphosphate. ATP + 1-Diphosinositol pentakisphosphate <=> ADP + 1D-myo-Inositol 1,5-bis(diphosphate) 2,3,4,6-tetrakisphosphate (R10548, EC 2.7.4.21). Catalysed by inositol-hexakisphosphate 5-kinase: ip6k1 (120807331), 120807512, ip6k2b (120807599).
Phytic acid => 5-PP-InsP5. ATP + Phytic acid <=> ADP + 5-PP-InsP5 (R09087, EC 2.7.4.21). Catalysed by inositol-hexakisphosphate 5-kinase: ip6k1, 120807512, ip6k2b.
5-PP-InsP5 => 1D-myo-Inositol 1,5-bis(diphosphate) 2,3,4,6-tetrakisphosphate. ATP + 5-PP-InsP5 <=> ADP + 1D-myo-Inositol 1,5-bis(diphosphate) 2,3,4,6-tetrakisphosphate (R08964, EC 2.7.4.24). Catalysed by inositol-hexakisphosphate/diphosphoinositol-pentakisphosphate 1-kinase: ppip5k1a, ppip5k1b.
D-myo-Inositol 1,3-bisphosphate => Inositol 1-phosphate. D-myo-Inositol 1,3-bisphosphate + H2O <=> Inositol 1-phosphate + Orthophosphate (R03330, EC 3.1.3.64). Catalysed by myotubularin: mtm1.
1D-myo-Inositol 3,4,5,6-tetrakisphosphate <=> 1D-myo-Inositol 1,3,4,5,6-pentakisphosphate. ATP + 1D-myo-Inositol 3,4,5,6-tetrakisphosphate <=> ADP + 1D-myo-Inositol 1,3,4,5,6-pentakisphosphate (R03479, EC 2.7.1.134). Catalysed by inositol-1,3,4-trisphosphate 5/6-kinase / inositol-tetrakisphosphate 1-kinase: 120792565, itpk1b.
D-Glucose 6-phosphate <=> 1D-myo-Inositol 3-phosphate (R07324, EC 5.5.1.4). Catalysed by myo-inositol-1-phosphate synthase: 120795925.

Name of this pathway: Inositol phosphate metabolism - Xiphias gladius (swordfish)
KEGG pathway xgl00562
Class: Metabolism > Carbohydrate metabolism

Modules complete in this genome
Inositol phosphate metabolism, PI=> PIP2 => Ins(1,4,5)P3 => Ins(1,3,4,5)P4 (M00130)
Inositol phosphate metabolism, Ins(1,3,4)P3 => phytate (M00132)
